Target: DUXA
Organism: Homo sapiens
Evidence: text mining, prediction, high-throughput screens or automatic expansion of pathway diagrams; not curated as such by hand
Identifier: A6NLW8
Protein name: Double homeobox protein A

Text-mined or predicted regulation:
- Transcription factors without a cited paper, each regulates transcription of DUXA: EGR1, HNF4A [PAZAR, DoRothEA confidence D]

Intercellular roles and location: intracellular